Organism: Mycobacterium parascrofulaceum ATCC BAA-614. Proteins placed by automatic annotation (unreviewed entries).

Sub-pathway: 2-amino-4-hydroxy-6-hydroxymethyl-7,8-dihydropteridine diphosphate from 7,8-dihydroneopterin triphosphate
Step 3 of 4: dihydroneopterin aldolase (EC 4.1.2.25); 7,8-dihydroneopterin oxygenase (EC 1.13.11.81). Genes: folB (HMPREF0591_2539, D5P8P5)
  7,8-dihydroneopterin = 6-hydroxymethyl-7,8-dihydropterin + glycolaldehyde [RHEA:10540]
  7,8-dihydroneopterin + O2 = 7,8-dihydroxanthopterin + glycolaldehyde + formate + H(+) [RHEA:45332]
Step 4 of 4: 2-amino-4-hydroxy-6-hydroxymethyldihydropteridine diphosphokinase (EC 2.7.6.3). Genes: folK (HMPREF0591_2538, D5P8P4)
  6-hydroxymethyl-7,8-dihydropterin + ATP = (7,8-dihydropterin-6-yl)methyl diphosphate + AMP + H(+) [RHEA:11412]

Sub-pathway: 5,6,7,8-tetrahydrofolate from 7,8-dihydrofolate
Step 1 of 1: dihydrofolate reductase (EC 1.5.1.3). Genes: folA (HMPREF0591_6328, D5PJI4)
  (6S)-5,6,7,8-tetrahydrofolate + NADP(+) = 7,8-dihydrofolate + NADPH + H(+) [RHEA:15009]

Not placed at a step:
Other members. Genes: folP (HMPREF0591_5152, D5PG58)

Pathway: tetrahydrofolate biosynthesis (cofactor biosynthesis) in Mycobacterium parascrofulaceum ATCC BAA-614.
